Pathway: Lysine degradation - Arthrobacter citreus
KEGG pathway acit00310
Organism: Arthrobacter citreus (Prokaryotes > Bacteria > Actinomycetota > Arthrobacter)
Projected from a reference pathway through KEGG orthologs, so not all of it need apply to this organism.
Class: Metabolism > Amino acid metabolism

## Reactions
* 5-Aminopentanoate <=> 5-Oxopentanoate. 5-Aminopentanoate + 2-Oxoglutarate <=> 5-Oxopentanoate + L-Glutamate (R02274, EC 2.6.1.48). Catalysed by 4-aminobutyrate aminotransferase / (S)-3-amino-2-methylpropionate transaminase / 5-aminovalerate transaminase: gabT (HPK19_07075), gabT (HPK19_20110).
* 5-Oxopentanoate <=> Glutarate. 5-Oxopentanoate + NAD+ + H2O <=> Glutarate + NADH + H+ (R02401, EC 1.2.1.20). Catalysed by succinate-semialdehyde dehydrogenase / glutarate-semialdehyde dehydrogenase: HPK19_20115.
* Acetoacetyl-CoA => Acetyl-CoA. 2 Acetyl-CoA <=> CoA + Acetoacetyl-CoA (R00238, EC 2.3.1.9). Catalysed by acetyl-CoA C-acetyltransferase: HPK19_05995, HPK19_11620, HPK19_12510, HPK19_17140.
* L-Lysine <=> D-Lysine (R00460, EC 5.1.1.10). Catalysed by amino-acid racemase: HPK19_00855.
* Enzyme N6-(dihydrolipoyl)lysine => Enzyme N6-(lipoyl)lysine. Enzyme N6-(dihydrolipoyl)lysine + NAD+ <=> Enzyme N6-(lipoyl)lysine + NADH + H+ (R07618, EC 1.8.1.4). Catalysed by dihydrolipoyl dehydrogenase: lpdA (HPK19_01740), lpdA (HPK19_10340).
* Cadaverine => 5-Aminopentanal. Cadaverine + 2-Oxoglutarate <=> 5-Aminopentanal + L-Glutamate (R12214, EC 2.6.1.82). Catalysed by putrescine aminotransferase: HPK19_20105.
* L-Lysine <=> (3S)-3,6-Diaminohexanoate (R00461, EC 5.4.3.2). Catalysed by lysine 2,3-aminomutase: HPK19_03915, ablA (HPK19_20035).
* Acetoacetate + Butanoyl-CoA => Acetoacetyl-CoA. Butanoyl-CoA + Acetoacetate <=> Butanoic acid + Acetoacetyl-CoA (R01365, EC 2.8.3.9). Catalysed by acetate CoA/acetoacetate CoA-transferase alpha subunit: HPK19_02040, HPK19_20010; acetate CoA/acetoacetate CoA-transferase beta subunit: HPK19_02045, HPK19_20015.
* D-Lysine <=> 6-Amino-2-oxohexanoate. D-Lysine + 2-Oxo acid <=> 6-Amino-2-oxohexanoate + D-Amino acid (R02851, EC 2.6.1.21). Catalysed by D-alanine transaminase: dat (HPK19_23090).
* 4-Trimethylammoniobutanal => 4-Trimethylammoniobutanoate. 4-Trimethylammoniobutanal + NAD+ + H2O <=> 4-Trimethylammoniobutanoate + NADH + H+ (R03283, EC 1.2.1.3). Catalysed by aldehyde dehydrogenase (NAD+): HPK19_10805, HPK19_14095.
